One subsystem of EMBL GEMs Nioella sediminis JS7 11, a genome-scale metabolic model of Nioella sediminis JS7 11: 3 reactions and 3 genes.
The model file names no subsystems; reactions are grouped by the subsystem or pathway that their identifiers have in BiGG, VMH, KEGG or MetaCyc, so a group may be only a fragment of its pathway.

reaction | equation | compartment | EC | gene rule | PMID
Dihydropyrimidinase (5,6-dihydrouracil) | 5,6-dihydrouracil + H2O => H+ + N-Carbamoyl-beta-alanine | cytosol | 3.5.2.2 | WP_071690756.1 | -
B-ureidopropionase | 2 H+ + H2O + N-Carbamoyl-beta-alanine => Beta-Alanine + CO2 + Ammonium | cytosol | 3.5.1.6 | WP_071690122.1 | -
Dihydrouracil dehydrogenase (NADP) | 5,6-dihydrouracil + Nicotinamide adenine dinucleotide phosphate <=> H+ + Nicotinamide adenine dinucleotide phosphate - reduced + Uracil | cytosol | 1.3.1.2 | WP_071690118.1 | -

Subsystem: Pyrimidine catabolism